DTDP-L-rhamnose biosynthesis in Rubrobacter xylanophilus

Class: Carbohydrate biosynthesis. Proteins placed by automatic annotation (unreviewed entries).

Member: dTDP-4-dehydrorhamnose 3,5-epimerase (EC 5.1.3.13). Genes: RxyAA322_24720 (A0A510HLE3)
  dTDP-4-dehydro-6-deoxy-alpha-D-glucose = dTDP-4-dehydro-beta-L-rhamnose [RHEA:16969]
Other members. Genes: RxyAA322_24910 (A0A510HPF7)
